Organism: Yersinia canariae. Proteins placed by automatic annotation (unreviewed entries).

Member. Genes: mpaA (F0T03_10520, A0A857EYS3)
  L-alanyl-gamma-D-glutamyl-meso-2,6-diaminopimelate + H2O = L-alanyl-D-glutamate + meso-2,6-diaminopimelate [RHEA:28398]

Pathway: peptidoglycan degradation (cell wall degradation) in Yersinia canariae.
